Calvin cycle in Fischerella major NIES-592

Class: Carbohydrate biosynthesis. Proteins placed by automatic annotation (unreviewed entries).

Member: fructose-bisphosphatase (EC 3.1.3.11); sedoheptulose-bisphosphatase (EC 3.1.3.37). Genes: NIES592_05030 (A0A1U7H2X3)
  beta-D-fructose 1,6-bisphosphate + H2O = beta-D-fructose 6-phosphate + phosphate [RHEA:11064]
  D-sedoheptulose 1,7-bisphosphate + H2O = D-sedoheptulose 7-phosphate + phosphate [RHEA:17461]
